Pathway: Nucleotide excision repair - Chitinophaga horti
KEGG pathway chor03420
Organism: Chitinophaga horti (Prokaryotes > Bacteria > Bacteroidota > Chitinophaga)
The steps and any description are KEGG's general ones. This genome's genes are matched to them by orthology.
Only part of this genome's gene assignments is listed here.
Class: Genetic Information Processing > Replication and repair

Nucleotide excision repair (NER) is a mechanism to recognize and repair bulky DNA damage caused by compounds, environmental carcinogens, and exposure to UV-light. In humans hereditary defects in the NER pathway are linked to at least three diseases: xeroderma pigmentosum (XP), Cockayne syndrome (CS), and trichothiodystrophy (TTD). The repair of damaged DNA involves at least 30 polypeptides within two different sub-pathways of NER known as transcription-coupled repair (TCR-NER) and global genome repair (GGR-NER). TCR refers to the expedited repair of lesions located in the actively transcribed strand of genes by RNA polymerase II (RNAP II). In GGR-NER the first step of damage recognition involves XPC-hHR23B complex together with XPE complex (in prokaryotes, uvrAB complex). The following steps of GGR-NER and TCR-NER are similar.

Genes
* ligA (MKQ68_20425): NAD-dependent DNA ligase LigA [K01972; EC 6.5.1.2]
* polA (MKQ68_22705): DNA polymerase I [K02335; EC 2.7.7.7]
* MKQ68_20690: UvrD-helicase domain-containing protein [K03657; EC 5.6.2.4]
* MKQ68_23035: ATP-dependent helicase [K03657; EC 5.6.2.4]
* uvrA (MKQ68_12900): excinuclease ABC subunit UvrA [K03701]
* uvrA (MKQ68_19335): excinuclease ABC subunit UvrA [K03701]
* uvrA (MKQ68_19445): excinuclease ABC subunit UvrA [K03701]
* uvrB (MKQ68_21155): excinuclease ABC subunit UvrB [K03702]
* uvrC (MKQ68_23495): excinuclease ABC subunit UvrC [K03703]
* mfd (MKQ68_23845): transcription-repair coupling factor [K03723; EC 5.6.2.4]
